A KEGG organism pathway
Organism: Helicobacter felistomachi (Prokaryotes > Bacteria > Campylobacterota > Helicobacter)
Genes are placed on KEGG's reference pathway by orthology. The organism may not use every step.
Only part of this genome's gene assignments is listed here.

## Reactions
L-Tyrosine => L-Tyrosyl-tRNA(Tyr). ATP + L-Tyrosine + tRNA(Tyr) <=> AMP + Diphosphate + L-Tyrosyl-tRNA(Tyr) (R02918, EC 6.1.1.1). Catalysed by tyrosyl-tRNA synthetase: tyrS (NHP21005_12170).
L-Alanine => L-Alanyl-tRNA. ATP + L-Alanine + tRNA(Ala) <=> AMP + Diphosphate + L-Alanyl-tRNA (R03038, EC 6.1.1.7). Catalysed by alanyl-tRNA synthetase: alaS (NHP21005_07380).
L-Arginine => L-Arginyl-tRNA(Arg). ATP + L-Arginine + tRNA(Arg) <=> AMP + Diphosphate + L-Arginyl-tRNA(Arg) (R03646, EC 6.1.1.19). Catalysed by arginyl-tRNA synthetase: argS (NHP21005_02470).
L-Asparaginyl-tRNA(Asn) => L-Aspartyl-tRNA(Asn). L-Asparaginyl-tRNA(Asn) + L-Glutamate + Orthophosphate + ADP <=> L-Aspartyl-tRNA(Asn) + L-Glutamine + ATP + H2O (R04212, EC 6.3.5.6). Catalysed by aspartyl-tRNA(Asn)/glutamyl-tRNA(Gln) amidotransferase subunit A: gatA (NHP21005_18660); aspartyl-tRNA(Asn)/glutamyl-tRNA(Gln) amidotransferase subunit B: gatB (NHP21005_05310); aspartyl-tRNA(Asn)/glutamyl-tRNA(Gln) amidotransferase subunit C: gatC (NHP21005_06950).
L-Cysteine => L-Cysteinyl-tRNA(Cys). ATP + L-Cysteine + tRNA(Cys) <=> AMP + Diphosphate + L-Cysteinyl-tRNA(Cys) (R03650, EC 6.1.1.16). Catalysed by cysteinyl-tRNA synthetase: cysS (NHP21005_04600).
Glutaminyl-tRNA => L-Glutamyl-tRNA(Gln). Glutaminyl-tRNA + L-Glutamate + Orthophosphate + ADP <=> L-Glutamyl-tRNA(Gln) + L-Glutamine + ATP + H2O (R03905, EC 6.3.5.7). Catalysed by aspartyl-tRNA(Asn)/glutamyl-tRNA(Gln) amidotransferase subunit A: gatA; aspartyl-tRNA(Asn)/glutamyl-tRNA(Gln) amidotransferase subunit B: gatB; aspartyl-tRNA(Asn)/glutamyl-tRNA(Gln) amidotransferase subunit C: gatC.
Glycine => Glycyl-tRNA(Gly). ATP + Glycine + tRNA(Gly) <=> AMP + Diphosphate + Glycyl-tRNA(Gly) (R03654, EC 6.1.1.14). Catalysed by glycyl-tRNA synthetase alpha chain: glyQ (NHP21005_13590); glycyl-tRNA synthetase beta chain: glyS (NHP21005_13650).
L-Histidine => L-Histidyl-tRNA(His). ATP + L-Histidine + tRNA(His) <=> AMP + Diphosphate + L-Histidyl-tRNA(His) (R03655, EC 6.1.1.21). Catalysed by histidyl-tRNA synthetase: hisS (NHP21005_18580).
L-Isoleucine => L-Isoleucyl-tRNA(Ile). ATP + L-Isoleucine + tRNA(Ile) <=> AMP + Diphosphate + L-Isoleucyl-tRNA(Ile) (R03656, EC 6.1.1.5). Catalysed by isoleucyl-tRNA synthetase: ileS (NHP21005_04510).
L-Leucine => L-Leucyl-tRNA. ATP + L-Leucine + tRNA(Leu) <=> AMP + Diphosphate + L-Leucyl-tRNA (R03657, EC 6.1.1.4). Catalysed by leucyl-tRNA synthetase: leuS (NHP21005_00260).
L-Lysine => L-Lysyl-tRNA. ATP + L-Lysine + tRNA(Lys) <=> AMP + Diphosphate + L-Lysyl-tRNA (R03658, EC 6.1.1.6). Catalysed by lysyl-tRNA synthetase, class II: lysS (NHP21005_00070).
L-Methionine => L-Methionyl-tRNA. ATP + L-Methionine + tRNA(Met) <=> AMP + Diphosphate + L-Methionyl-tRNA (R03659, EC 6.1.1.10). Catalysed by methionyl-tRNA synthetase: metG (NHP21005_11570).
L-Methionyl-tRNA + 10-Formyltetrahydrofolate <=> Tetrahydrofolate + N-Formylmethionyl-tRNA (R03940, EC 2.1.2.9). Catalysed by methionyl-tRNA formyltransferase: fmt (NHP21005_05430).
L-Phenylalanine => L-Phenylalanyl-tRNA(Phe). ATP + L-Phenylalanine + tRNA(Phe) <=> AMP + Diphosphate + L-Phenylalanyl-tRNA(Phe) (R03660, EC 6.1.1.20). Catalysed by phenylalanyl-tRNA synthetase alpha chain: pheS (NHP21005_08300); phenylalanyl-tRNA synthetase beta chain: pheT (NHP21005_08310).
L-Proline => L-Prolyl-tRNA(Pro). ATP + L-Proline + tRNA(Pro) <=> AMP + Diphosphate + L-Prolyl-tRNA(Pro) (R03661, EC 6.1.1.15). Catalysed by prolyl-tRNA synthetase: proS (NHP21005_02080).
L-Serine => L-Seryl-tRNA(Ser). ATP + L-Serine + tRNA(Ser) <=> AMP + Diphosphate + L-Seryl-tRNA(Ser) (R03662, EC 6.1.1.11). Catalysed by seryl-tRNA synthetase: serS (NHP21005_13350).
L-Tryptophan => L-Tryptophanyl-tRNA(Trp). ATP + L-Tryptophan + tRNA(Trp) <=> AMP + Diphosphate + L-Tryptophanyl-tRNA(Trp) (R03664, EC 6.1.1.2). Catalysed by tryptophanyl-tRNA synthetase: trpS (NHP21005_00580).
L-Valine => L-Valyl-tRNA(Val). ATP + L-Valine + tRNA(Val) <=> AMP + Diphosphate + L-Valyl-tRNA(Val) (R03665, EC 6.1.1.9). Catalysed by valyl-tRNA synthetase: valS (NHP21005_11740).
L-Aspartate => L-Aspartyl-tRNA(Asp). tRNA(Asp) + L-Aspartate + ATP <=> L-Aspartyl-tRNA(Asp) + Diphosphate + AMP (R05577, EC 6.1.1.12). Catalysed by aspartyl-tRNA synthetase: aspS (NHP21005_05640).
L-Glutamate => L-Glutamyl-tRNA(Glu). tRNA(Glu) + L-Glutamate + ATP <=> L-Glutamyl-tRNA(Glu) + Diphosphate + AMP (R05578, EC 6.1.1.17). Catalysed by glutamyl-tRNA synthetase: gltX2 (NHP21005_04420), gltX1 (NHP21005_14330).
L-Serine => L-Seryl-tRNA(Sec). ATP + L-Serine + tRNA(Sec) <=> AMP + Diphosphate + L-Seryl-tRNA(Sec) (R08218, EC 6.1.1.11). Catalysed by seryl-tRNA synthetase: serS.
L-Seryl-tRNA(Sec) => L-Selenocysteinyl-tRNA(Sec). L-Seryl-tRNA(Sec) + Selenophosphoric acid <=> L-Selenocysteinyl-tRNA(Sec) + Orthophosphate (R08219, EC 2.9.1.1). Catalysed by L-seryl-tRNA(Ser) seleniumtransferase: NHP21005_14430.

Name of this pathway: Aminoacyl-tRNA biosynthesis - Helicobacter felistomachi
KEGG pathway hfi00970
Class: Genetic Information Processing > Translation
